# LOC107428714 targets

Organism: Ziziphus jujuba
Source: PlantRegMap
Method: promoter motif matches that lie in conserved elements or pass the FunTFBS conservation filter

Targets with a functional binding site (FunTFBS) (15):
LOC107403250 LOC107403783 LOC107403959 LOC107407389 LOC107410456 LOC107411328 LOC107412229 LOC107413601 LOC107413678 LOC107424301 LOC107424388 LOC107425090 LOC107429864 LOC107430378 LOC107433338

Targets with a motif in a conserved element (29):
LOC107415970, TRNAM-CAU, LOC107434515, LOC107406955, LOC107433771, LOC107421097, LOC107416698, LOC107431437, LOC107404089, LOC107421552, LOC107414223, LOC107414979, LOC107404697, LOC107435440, LOC107403729, LOC107416508, LOC107412486, LOC107424581, LOC107415982, LOC107419880, LOC107424395, LOC107411601, LOC107424599, LOC107406632, LOC107423752,
LOC107407057, LOC107425089, LOC107427501, LOC107425903

Product: transcription factor TGA2.2
